# maker-scaffold00995-augustus-gene-0.36 targets (part 3 of 4)

Organism: Castanea mollissima
Source: PlantRegMap

Genes with the motif in their promoter, continued:
g10537, g77984, g38737, g54576, g18992, maker-scaffold02303-augustus-gene-0.25, g5978, g59944, g46167, g79139, maker-scaffold02537-augustus-gene-0.11, snap_masked-scaffold09694-abinit-gene-0.9, maker-scaffold12065-snap-gene-0.6, augustus_masked-scaffold11802-abinit-gene-0.1, g14759, augustus_masked-scaffold17974-abinit-gene-0.0, g8638, augustus_masked-scaffold00326-abinit-gene-0.10, maker-scaffold00251-augustus-gene-0.36, maker-scaffold08701-snap-gene-0.7, g32195, g73871, g35223, g47055, g61493,
g70418, g72469, g6391, g79876, g17872, g80224, augustus_masked-scaffold07367-abinit-gene-0.0, snap_masked-scaffold09840-abinit-gene-0.3, augustus_masked-scaffold08353-abinit-gene-0.0, augustus_masked-scaffold01143-abinit-gene-0.3, g78415, maker-scaffold00506-snap-gene-0.31, g75949, g19416, g21724, g79976, augustus_masked-scaffold17627-abinit-gene-0.0, g35574, g79077, g61902, g52223, g67452, maker-scaffold02351-augustus-gene-0.20, augustus_masked-scaffold16768-abinit-gene-0.1, g34210,
g62188, g43038, g62243, g75701, g26177, g45005, maker-scaffold07897-snap-gene-0.9, maker-scaffold10824-augustus-gene-0.13, augustus_masked-scaffold02151-abinit-gene-0.6, g25024, augustus_masked-scaffold01607-abinit-gene-0.0, g22046, g60739, g78089, g62518, g6356, maker-scaffold01294-snap-gene-0.32, g78793, snap_masked-scaffold05080-abinit-gene-0.4, g78489, g27733, g63222, maker-scaffold04165-augustus-gene-0.21, g77522, g4223,
g8903, g24508, g50605, maker-scaffold28501-augustus-gene-0.2, g78772, g57386, maker-scaffold03667-snap-gene-0.16, g23498, g10298, g2122, snap_masked-scaffold10180-abinit-gene-0.5, g25149, g75637, snap_masked-scaffold33033-abinit-gene-0.2, augustus_masked-scaffold01576-abinit-gene-0.12, g24966, g58803, augustus_masked-scaffold10239-abinit-gene-0.2, snap_masked-scaffold00359-abinit-gene-0.17, maker-scaffold00721-snap-gene-0.26, g1376, g21206, g53737, maker-scaffold04188-snap-gene-0.17, maker-scaffold10801-snap-gene-0.8,
g13993, g1630, g41212, g77139, g26138, g66600, g2090, g72992, g70117, g78269, snap_masked-scaffold24064-abinit-gene-0.1, maker-scaffold03228-snap-gene-0.26, g66698, snap_masked-scaffold37550-abinit-gene-0.4, g1866, g19442, snap_masked-scaffold02395-abinit-gene-0.24, augustus_masked-scaffold03527-abinit-gene-0.2, augustus_masked-scaffold02965-abinit-gene-0.4, g38877, g15228, g70545, maker-scaffold27676-snap-gene-0.3, snap_masked-scaffold03271-abinit-gene-0.12, g36559,
g10872, g75644, maker-scaffold07571-snap-gene-0.11, g73491, g48648, augustus_masked-scaffold00530-abinit-gene-0.1, g13164, augustus_masked-scaffold11262-abinit-gene-0.3, maker-scaffold10196-augustus-gene-0.14, g16018, g79568, g70278, maker-scaffold02763-snap-gene-0.20, g23101, g317, g2895, g50107, g75239, snap_masked-scaffold07271-abinit-gene-0.6, g11195, maker-scaffold03191-augustus-gene-0.19, g51266, maker-scaffold00624-snap-gene-0.39, g80242, g45252,
maker-scaffold02372-snap-gene-0.43, augustus_masked-scaffold00013-abinit-gene-0.2, g34006, snap_masked-scaffold32185-abinit-gene-0.4, g49154, augustus_masked-scaffold19447-abinit-gene-0.1, g74208, g74980, augustus_masked-scaffold10247-abinit-gene-0.1, g47349, g78344, g58387, g18316, augustus_masked-scaffold02891-abinit-gene-0.0, maker-scaffold05644-snap-gene-0.15, g8709, maker-scaffold15246-snap-gene-0.8, g5432, g32366, maker-scaffold01069-snap-gene-0.37, g41110, g4757, g78582, g56915, g77543,
maker-scaffold23053-snap-gene-0.3, g72362, g74710, maker-scaffold09933-snap-gene-0.11, g78076, g63852, g41613, g74298, maker-scaffold31344-augustus-gene-0.3, maker-scaffold00006-snap-gene-1.56, augustus_masked-scaffold35559-abinit-gene-0.2, g57469, g73449, snap_masked-scaffold36931-abinit-gene-0.3, maker-scaffold28024-augustus-gene-0.3, g72017, snap_masked-scaffold06349-abinit-gene-0.10, maker-scaffold00657-augustus-gene-0.29, augustus_masked-scaffold00396-abinit-gene-0.8, g65674, augustus_masked-scaffold03087-abinit-gene-0.2, g23017, g37414, g75070, g22451,
maker-scaffold16405-snap-gene-0.9, g1721, g75389, g43363, g60624, augustus_masked-scaffold06999-abinit-gene-0.0, g54270, g79680, g37157, maker-scaffold00079-augustus-gene-0.30, maker-scaffold09571-snap-gene-0.8, g18855, g2896, g63876, g76948, augustus_masked-scaffold04836-abinit-gene-0.2, g41098, g9299, maker-scaffold00770-snap-gene-0.47, maker-scaffold07945-snap-gene-0.13, g79364, g28392, g72056, g70988, g52909,
g46166, maker-scaffold02123-augustus-gene-0.28, g49894, maker-scaffold06900-augustus-gene-0.12, g53924, g32304, g70465, augustus_masked-scaffold26754-abinit-gene-0.0, maker-scaffold07242-snap-gene-0.8, augustus_masked-scaffold16276-abinit-gene-0.1, maker-scaffold03986-snap-gene-0.12, g58166, snap_masked-scaffold14395-abinit-gene-0.3, maker-scaffold07854-snap-gene-0.23, g13852, g23124, g29116, g70573, augustus_masked-scaffold04346-abinit-gene-0.9, snap_masked-scaffold03390-abinit-gene-0.20, snap_masked-scaffold03044-abinit-gene-0.10, maker-scaffold06216-augustus-gene-0.10, g50108, g41471, g47020,
maker-scaffold01202-snap-gene-0.30, g76190, snap_masked-scaffold00258-abinit-gene-0.39, g64396, g51027, maker-scaffold00483-augustus-gene-0.30, g40245, g66828, g16289, g27116, maker-scaffold01982-augustus-gene-0.20, maker-scaffold01004-augustus-gene-0.38, maker-scaffold11691-snap-gene-0.10, g59059, augustus_masked-scaffold11067-abinit-gene-0.0, g32714, maker-scaffold04465-augustus-gene-0.26, g66220, g65122, augustus_masked-scaffold25822-abinit-gene-0.0, g65189, maker-scaffold03831-snap-gene-0.19, g29731, g12114, g26899,
maker-scaffold11477-snap-gene-0.9, g59790, augustus_masked-scaffold14169-abinit-gene-0.1, g37241, maker-scaffold16879-snap-gene-0.4, g19573, maker-scaffold11671-snap-gene-0.4, g34970, g44652, augustus_masked-scaffold00081-abinit-gene-1.0, g79822, g69597, augustus_masked-scaffold02619-abinit-gene-0.7, g32953, augustus_masked-scaffold01862-abinit-gene-0.8, g62154, g24657, g41319, maker-scaffold00832-snap-gene-0.68, g42275, g39411, g20324, g41314, g20701, g43270,
g79076, maker-scaffold00019-snap-gene-2.16, maker-scaffold09832-snap-gene-0.7, maker-scaffold04364-augustus-gene-0.23, g51146, maker-scaffold07290-snap-gene-0.13, g8989, g51171, maker-scaffold38417-snap-gene-0.3, augustus_masked-scaffold07922-abinit-gene-0.3, g70874, g20167, maker-scaffold16935-snap-gene-0.3, g79010, maker-scaffold02397-snap-gene-0.31, g43360, g41756, g28819, g4394, snap_masked-scaffold03694-abinit-gene-0.6, g40122, maker-scaffold01190-snap-gene-0.33, g18799, g73084, g16920,
maker-scaffold31526-augustus-gene-0.2, maker-scaffold06885-augustus-gene-0.11, maker-scaffold05519-augustus-gene-0.22, maker-scaffold00202-augustus-gene-0.30, maker-scaffold07040-augustus-gene-0.11, g23270, g59344, maker-scaffold02893-snap-gene-0.47, augustus_masked-scaffold18638-abinit-gene-0.0, g78583, g34397, maker-scaffold07881-snap-gene-0.14, maker-scaffold01874-snap-gene-0.31, g10961, g63218, g15331, g56318, g37730, g77082, g53692, g17626, g67442, maker-scaffold08386-augustus-gene-0.7, g22006, g31210,
maker-scaffold26733-snap-gene-0.13, g15798, g66183, g74280, maker-scaffold13767-snap-gene-0.8, maker-scaffold03218-augustus-gene-0.21, g58921, snap_masked-scaffold34100-abinit-gene-0.3, g5986, maker-scaffold01372-augustus-gene-0.33, g78638, g59088, augustus_masked-scaffold01883-abinit-gene-0.5, augustus_masked-scaffold02110-abinit-gene-0.0, g50145, g9512, g53197, augustus_masked-scaffold05728-abinit-gene-0.5, g5695, augustus_masked-scaffold07507-abinit-gene-0.2, maker-scaffold00522-snap-gene-1.14, maker-scaffold06544-augustus-gene-0.15, g8303, g31748, augustus_masked-scaffold00454-abinit-gene-1.6,
augustus_masked-scaffold11352-abinit-gene-0.1, maker-scaffold22420-augustus-gene-0.2, snap_masked-scaffold25243-abinit-gene-0.2, g69999, maker-scaffold00425-augustus-gene-0.40, g61988, g70917, augustus_masked-scaffold20967-abinit-gene-0.1, augustus_masked-scaffold00732-abinit-gene-0.7, g59407, maker-scaffold38284-augustus-gene-0.6, g77118, augustus_masked-scaffold24009-abinit-gene-0.2, maker-scaffold01397-augustus-gene-0.41, g57227, maker-scaffold13307-augustus-gene-0.6, augustus_masked-scaffold07060-abinit-gene-0.5, snap_masked-scaffold31061-abinit-gene-0.2, g72717, maker-scaffold00586-snap-gene-0.48, maker-scaffold06572-augustus-gene-0.6, g17963, g15283, g67935, g17546,
g19392, g43376, g56202, augustus_masked-scaffold08772-abinit-gene-0.1, maker-scaffold01418-snap-gene-0.34, maker-scaffold03827-augustus-gene-0.17, g61732, g53243, g60282, g59667, g66048, g47580, g65521, augustus_masked-scaffold09661-abinit-gene-0.1, g60707, g12605, g66773, augustus_masked-scaffold01148-abinit-gene-0.10, g30979, maker-scaffold09076-augustus-gene-0.11, g48038, g20832, g66188, g73381, augustus_masked-scaffold22025-abinit-gene-0.0,
augustus_masked-scaffold11996-abinit-gene-0.1, g49114, maker-scaffold35420-snap-gene-0.1, g7043, g14772, g79588, augustus_masked-scaffold26455-abinit-gene-0.1, maker-scaffold13577-snap-gene-0.9, g17248, g70675, g58189, maker-scaffold03602-snap-gene-0.19, g10193, g17004, g79029, g80090, maker-scaffold15608-snap-gene-0.8, g22905, g66214, g79338, g69692, augustus_masked-scaffold17301-abinit-gene-0.1, g38140, g45341, g61864,
g76137, g31756, snap_masked-scaffold36972-abinit-gene-0.1, g51099, g67294, maker-scaffold00198-snap-gene-1.27, g56286, g74293, g60575, g47770, g62660, g47177, g76827, g41056, g40578, g31801, snap_masked-scaffold04212-abinit-gene-0.17, g73949, g73278, augustus_masked-scaffold02459-abinit-gene-0.7, g18594, g29742, maker-scaffold08241-augustus-gene-0.6, augustus_masked-scaffold04061-abinit-gene-0.1, maker-scaffold06134-snap-gene-0.27,
g78281, g6557, g2727, augustus_masked-scaffold01861-abinit-gene-0.8, g20669, g24094, g49487, maker-scaffold03429-augustus-gene-0.20, g73530, g47496, g30465, maker-scaffold00472-augustus-gene-0.27, snap_masked-scaffold09857-abinit-gene-0.4, g73503, g4787, g74434, maker-scaffold06037-augustus-gene-0.13, maker-scaffold01413-snap-gene-0.32, g47334, g62885, augustus_masked-scaffold31694-abinit-gene-0.1, g11771, g26433, g3948, g25960,
g1773, g21247, maker-scaffold08149-augustus-gene-0.6, g58977, g72215, g54072, g2400, augustus_masked-scaffold16775-abinit-gene-0.0, g13689, g58524, g66620, g74426, g17008, g75700, maker-scaffold01418-augustus-gene-0.31, g77454, maker-scaffold04441-snap-gene-0.17, g41493, augustus_masked-scaffold02678-abinit-gene-0.2, g45490, g7282, g32479, maker-scaffold02070-snap-gene-0.33, g79124, g30784,
g50161, snap_masked-scaffold34484-abinit-gene-0.6, snap_masked-scaffold37524-abinit-gene-0.3, g13134, g2572, g37595, g39132, g58507, g18934, g74713, g35079, g41336, augustus_masked-scaffold13422-abinit-gene-0.0, maker-scaffold01972-augustus-gene-0.27, augustus_masked-scaffold00778-abinit-gene-0.6, maker-scaffold03514-snap-gene-0.13, snap_masked-scaffold01559-abinit-gene-0.21, g75399, g44904, g65475, g15408, augustus_masked-scaffold05973-abinit-gene-0.0, g74550, snap_masked-scaffold02245-abinit-gene-0.20, g25986,
g48698, maker-scaffold00105-augustus-gene-0.36, g68231, g21950, g76794, maker-scaffold14352-augustus-gene-0.6, augustus_masked-scaffold00952-abinit-gene-0.5, g30039, snap_masked-scaffold36678-abinit-gene-0.4, g34949, g31881, g68541, augustus_masked-scaffold05080-abinit-gene-0.0, augustus_masked-scaffold35559-abinit-gene-0.0, g57984, g71196, maker-scaffold00489-snap-gene-0.38, g21856, maker-scaffold01307-augustus-gene-0.31, g8050, maker-scaffold01482-augustus-gene-0.24, maker-scaffold07093-augustus-gene-0.14, maker-scaffold05471-snap-gene-0.9, augustus_masked-scaffold00739-abinit-gene-0.20, g64973,
maker-scaffold00935-snap-gene-0.33, g45468, g29617, maker-scaffold02123-snap-gene-0.29, maker-scaffold10102-snap-gene-0.8, g47287, g64494, augustus_masked-scaffold01845-abinit-gene-0.6, augustus_masked-scaffold35028-abinit-gene-0.1, g79824, augustus_masked-scaffold06564-abinit-gene-0.0, augustus_masked-scaffold00501-abinit-gene-0.3, g4444, augustus_masked-scaffold01955-abinit-gene-0.6, maker-scaffold27543-augustus-gene-0.2, maker-scaffold31015-snap-gene-0.8, g71666, augustus_masked-scaffold03775-abinit-gene-0.2, g67117, augustus_masked-scaffold03655-abinit-gene-0.3, maker-scaffold08376-augustus-gene-0.5, g64552, augustus_masked-scaffold02573-abinit-gene-0.8, maker-scaffold00004-augustus-gene-2.31, g1555,
g76371, g8387, g48982, maker-scaffold09364-augustus-gene-0.6, maker-scaffold04388-snap-gene-0.19, g77178, g73049, g28181, snap_masked-scaffold01179-abinit-gene-0.22, augustus_masked-scaffold02946-abinit-gene-0.1, maker-scaffold00653-snap-gene-0.49, g75263, g76980, snap_masked-scaffold18818-abinit-gene-0.3, g50270, g19850, maker-scaffold00576-augustus-gene-1.10, maker-scaffold00413-augustus-gene-0.42, g76710, augustus_masked-scaffold07375-abinit-gene-0.2, g75866, g71513, augustus_masked-scaffold01355-abinit-gene-0.8, maker-scaffold28713-snap-gene-0.2, g26593,
g44306, g10517, maker-scaffold01178-snap-gene-0.39, maker-scaffold00136-snap-gene-0.36, augustus_masked-scaffold08087-abinit-gene-0.0, maker-scaffold21657-augustus-gene-0.3, g14080, augustus_masked-scaffold01287-abinit-gene-0.10, maker-scaffold05675-snap-gene-0.14, maker-scaffold00476-augustus-gene-0.38, g37848, g8218, maker-scaffold04746-snap-gene-0.22, g4391, g77453, maker-scaffold10184-snap-gene-0.10, g77646, maker-scaffold01391-augustus-gene-0.13, maker-scaffold01178-snap-gene-0.43, g78192, maker-scaffold02239-augustus-gene-0.27, augustus_masked-scaffold34692-abinit-gene-0.0, g22194, g51287, augustus_masked-scaffold38288-abinit-gene-0.0,
snap_masked-scaffold31522-abinit-gene-0.6, g46241, g75508, maker-scaffold05335-augustus-gene-0.12, g33809, g17565, maker-scaffold00583-augustus-gene-0.31, g65623, g63418, maker-scaffold09055-augustus-gene-0.12, maker-scaffold02841-snap-gene-0.29, augustus_masked-scaffold04856-abinit-gene-0.1, maker-scaffold01727-augustus-gene-0.32, maker-scaffold00668-snap-gene-0.46, g6517, g29672, g12212, augustus_masked-scaffold01462-abinit-gene-0.6, g22338, augustus_masked-scaffold14017-abinit-gene-0.1, g8756, maker-scaffold03017-snap-gene-0.19, g80267, g16248, g15481,
g29061, g40247, g39857, g30985, g60786, g3708, g25928, augustus_masked-scaffold00894-abinit-gene-0.4, maker-scaffold04778-augustus-gene-0.6, g80286, g19974, g58229, maker-scaffold00263-augustus-gene-0.31, g54450, g49644, maker-scaffold00122-augustus-gene-1.33, maker-scaffold01496-augustus-gene-0.31, g8172, g6067, g56082, g18121, g46072, snap_masked-scaffold00820-abinit-gene-0.17, g30666, g68768,
g70925, augustus_masked-scaffold10047-abinit-gene-0.0, g55087, g29437, g8726, augustus_masked-scaffold10654-abinit-gene-0.0, g62050, g44345, g66654, g35678, snap_masked-scaffold38216-abinit-gene-0.2, g1943, augustus_masked-scaffold00872-abinit-gene-0.9, g32214, maker-scaffold02516-snap-gene-0.21, g651, g7066, g29159, g61485, g33210, g39585, g42505, g24977, g25852, g28825,
g59170, g40413, g19325, maker-scaffold00062-augustus-gene-0.20, augustus_masked-scaffold20855-abinit-gene-0.0, augustus_masked-scaffold03258-abinit-gene-0.4, g78081, g36079, g19260, g46285, g24964, augustus_masked-scaffold24373-abinit-gene-0.2, g1221, maker-scaffold05091-snap-gene-0.18, augustus_masked-scaffold17911-abinit-gene-0.1, augustus_masked-scaffold00123-abinit-gene-0.6, maker-scaffold09450-snap-gene-0.12, maker-scaffold02767-augustus-gene-0.24, g38468, g44581, augustus_masked-scaffold26934-abinit-gene-0.0, g19603, g53859, g34873, g79860,
g48311, g51632, g77253, g19810, g18259, maker-scaffold01823-augustus-gene-0.19, augustus_masked-scaffold05343-abinit-gene-0.5, g79808, g75595, g29725, maker-scaffold00490-snap-gene-0.44, maker-scaffold01334-snap-gene-0.33, g80020, g17837, maker-scaffold01929-augustus-gene-0.26, g76474, g72108, augustus_masked-scaffold09864-abinit-gene-0.2, g80296, augustus_masked-scaffold03939-abinit-gene-0.6, g20213, maker-scaffold13542-augustus-gene-0.4, maker-scaffold11950-snap-gene-0.10, g41265, g10947,
g17625, g37103, augustus_masked-scaffold06995-abinit-gene-0.5, g36541, g54878, g59801, g78477, g20268, maker-scaffold07102-snap-gene-0.19, augustus_masked-scaffold00737-abinit-gene-0.14, maker-scaffold11678-snap-gene-0.11, g52593, g80095, maker-scaffold00837-snap-gene-0.55, g47755, augustus_masked-scaffold04511-abinit-gene-0.7, g53010, maker-scaffold03849-augustus-gene-0.22, g1329, g79197, g12137, augustus_masked-scaffold02584-abinit-gene-0.6, g9580, g11282, g59025,
g45264, maker-scaffold02766-augustus-gene-0.24, maker-scaffold03416-snap-gene-0.30, g20468, g27283, g79095, maker-scaffold02648-snap-gene-0.13, g48206, snap_masked-scaffold01307-abinit-gene-0.16, g48495, maker-scaffold00361-snap-gene-0.22, g23879, g27156, maker-scaffold07340-augustus-gene-0.5, augustus_masked-scaffold02527-abinit-gene-0.2, snap_masked-scaffold21051-abinit-gene-0.3, g16843, g45119, g18048, snap_masked-scaffold14210-abinit-gene-0.9, augustus_masked-scaffold00499-abinit-gene-1.5, maker-scaffold00310-augustus-gene-0.41, g63286, g30227, g27934,
g55601, maker-scaffold10426-snap-gene-0.8, g60545, maker-scaffold08547-snap-gene-0.11, g77777, g72363, g80316, maker-scaffold01862-augustus-gene-0.28, maker-scaffold16552-augustus-gene-0.2, g77640, maker-scaffold13707-augustus-gene-0.16, maker-scaffold01628-augustus-gene-0.26, g78468, maker-scaffold12171-augustus-gene-0.5, g61440, g61856, g18536, snap_masked-scaffold03262-abinit-gene-0.10, g76798, g30640, g20044, maker-scaffold12904-augustus-gene-0.3, g1609, maker-scaffold00309-augustus-gene-1.20, g62779,
g29664, augustus_masked-scaffold28545-abinit-gene-0.1, augustus_masked-scaffold03908-abinit-gene-0.0, augustus_masked-scaffold11778-abinit-gene-0.1, g77549, augustus_masked-scaffold08156-abinit-gene-0.4, g70947, g78211, g37610, g2845, g38089, maker-scaffold05953-snap-gene-0.11, maker-scaffold07075-augustus-gene-0.8, g42298, maker-scaffold05271-snap-gene-0.17, g51885, g24044, g30992, g54342, augustus_masked-scaffold11108-abinit-gene-0.5, g78820, maker-scaffold23116-augustus-gene-0.5, maker-scaffold01178-augustus-gene-0.35, g36564, g57774,
g25382, g23225, g22176, maker-scaffold13664-snap-gene-0.12, g70225, augustus_masked-scaffold06641-abinit-gene-0.2, g60531, g51247, augustus_masked-scaffold00792-abinit-gene-0.5, maker-scaffold08589-snap-gene-0.12, g21549, g59547, g77436, maker-scaffold03504-augustus-gene-0.28, g7319, g18597, augustus_masked-scaffold01349-abinit-gene-0.6, g30215, g45742, maker-scaffold00097-augustus-gene-0.32, maker-scaffold00995-augustus-gene-0.36, augustus_masked-scaffold07419-abinit-gene-0.3, maker-scaffold01094-snap-gene-0.36, snap_masked-scaffold18672-abinit-gene-0.2, maker-scaffold00618-augustus-gene-0.44,
augustus_masked-scaffold00930-abinit-gene-0.13, g10668, g4390, g77560, g37546, maker-scaffold06186-snap-gene-0.18, g64224, g50752, g36622, g7632, g77030, g36015, snap_masked-scaffold08211-abinit-gene-0.11, maker-scaffold03546-snap-gene-0.26, maker-scaffold01494-augustus-gene-0.32, g24278, maker-scaffold04277-augustus-gene-0.8, g74261, maker-scaffold05458-augustus-gene-0.14, g24617, g46514, snap_masked-scaffold02216-abinit-gene-0.14, maker-scaffold09479-snap-gene-0.15, g16128, maker-scaffold00432-snap-gene-0.37,
g53605, snap_masked-scaffold07752-abinit-gene-0.6, maker-scaffold02256-snap-gene-0.33, g49841, g62414, g79236, g51573, maker-scaffold01198-augustus-gene-0.27, g44722, snap_masked-scaffold00046-abinit-gene-0.19, maker-scaffold21691-snap-gene-0.7, g17901, g80284, g29738, g78428, maker-scaffold00041-snap-gene-0.46, maker-scaffold04269-augustus-gene-0.23, g64958, g9270, augustus_masked-scaffold05993-abinit-gene-0.3, g19144, g80016, g6349, maker-scaffold03404-snap-gene-0.37, g71270,
g9433, augustus_masked-scaffold05894-abinit-gene-0.0, g4539, maker-scaffold04613-augustus-gene-0.16, g74803, maker-scaffold00702-snap-gene-0.42, augustus_masked-scaffold00103-abinit-gene-1.2, g34872, maker-scaffold00267-snap-gene-1.13, maker-scaffold00198-augustus-gene-1.25, augustus_masked-scaffold03664-abinit-gene-0.1, maker-scaffold11720-augustus-gene-0.4, g58174, maker-scaffold18014-snap-gene-0.5, g25904, augustus_masked-scaffold05298-abinit-gene-0.4, augustus_masked-scaffold08314-abinit-gene-0.2, g40156, g75052, maker-scaffold14287-snap-gene-0.7, g8198, maker-scaffold23682-snap-gene-0.3, g78484, maker-scaffold02807-augustus-gene-0.6, g34926,
g24105, augustus_masked-scaffold03242-abinit-gene-0.1, snap_masked-scaffold02754-abinit-gene-0.17, g47523, maker-scaffold27916-snap-gene-0.6, g61025, snap_masked-scaffold04617-abinit-gene-0.16, g27638, maker-scaffold00083-augustus-gene-0.28, g7077, maker-scaffold01395-snap-gene-0.40, augustus_masked-scaffold14910-abinit-gene-0.1, g23564, snap_masked-scaffold04212-abinit-gene-0.20, g71290, g70054, g15278, augustus_masked-scaffold03405-abinit-gene-0.3, snap_masked-scaffold02326-abinit-gene-0.9, maker-scaffold15695-snap-gene-0.7, augustus_masked-scaffold03498-abinit-gene-0.11, g35913, g65612, maker-scaffold12892-augustus-gene-0.10, g26852,
g38192, maker-scaffold01898-snap-gene-0.37, maker-scaffold00562-augustus-gene-1.3, g69306, maker-scaffold01368-snap-gene-0.32, maker-scaffold07251-augustus-gene-0.9, g51106, g55895, maker-scaffold04603-snap-gene-0.26, g25846, g65162, g19604, augustus_masked-scaffold03925-abinit-gene-0.3, maker-scaffold29725-snap-gene-0.3, g41405, g79921, augustus_masked-scaffold01600-abinit-gene-0.4, g31833, g26467, snap_masked-scaffold03304-abinit-gene-0.20, g66152, snap_masked-scaffold00711-abinit-gene-0.25, g42335, augustus_masked-scaffold07329-abinit-gene-0.5, maker-scaffold18979-snap-gene-0.4,
maker-scaffold01606-augustus-gene-0.25, augustus_masked-scaffold03152-abinit-gene-0.1, augustus_masked-scaffold00362-abinit-gene-0.0, maker-scaffold06952-augustus-gene-0.16, g55070, g6867, g5752, g46054, g78142, g28122, maker-scaffold06412-augustus-gene-0.14, g53611, g56451, g76897, g78077, maker-scaffold03190-augustus-gene-0.16, g61885, g60858, g80185, g21550, augustus_masked-scaffold08599-abinit-gene-0.3, augustus_masked-scaffold38922-abinit-gene-0.1, g40106, snap_masked-scaffold31522-abinit-gene-0.3, maker-scaffold03091-augustus-gene-0.21,
maker-scaffold04163-augustus-gene-0.24, maker-scaffold00364-snap-gene-1.14, g69815, g16996, g23550, g48018, g55094, g36831, augustus_masked-scaffold05456-abinit-gene-0.0, augustus_masked-scaffold00870-abinit-gene-0.0, g22430, g36744, g53548, maker-scaffold00063-snap-gene-0.34, g20296, g44540, g76133, g36553, maker-scaffold09299-snap-gene-0.12, g27680, maker-scaffold01661-augustus-gene-0.16, maker-scaffold02823-snap-gene-0.35, maker-scaffold01859-augustus-gene-0.27, g76531, g74107,
g57007, maker-scaffold03471-augustus-gene-0.17, g54659, g26300, g71982, g38711, g15221, g66539, g65744, g41757, maker-scaffold01633-augustus-gene-0.17, maker-scaffold00324-snap-gene-0.45, maker-scaffold04305-augustus-gene-0.17, maker-scaffold09114-augustus-gene-0.4, maker-scaffold01240-snap-gene-0.25, g43039, g71832, g26709, g79060, g778, g39896, g61973, g24312, g34648, g3940,
g42876, g23123, g64453, maker-scaffold00239-augustus-gene-0.40, augustus_masked-scaffold23892-abinit-gene-0.1, g73950, g54858, g76853, maker-scaffold14789-snap-gene-0.10, maker-scaffold01663-augustus-gene-0.28, augustus_masked-scaffold11204-abinit-gene-0.0, g67081, augustus_masked-scaffold04084-abinit-gene-0.5, g65919, augustus_masked-scaffold00771-abinit-gene-0.3, maker-scaffold00293-snap-gene-0.41, g72904, maker-scaffold09021-snap-gene-0.7, augustus_masked-scaffold06487-abinit-gene-0.1, g71243, g8572, augustus_masked-scaffold02960-abinit-gene-0.1, g7081, augustus_masked-scaffold19228-abinit-gene-0.0, g72506,
g77338, g21397, g61053, snap_masked-scaffold33287-abinit-gene-0.1, g4608, g44340, g40746, g31466, g17261, augustus_masked-scaffold00891-abinit-gene-0.9, g37156, g69618, maker-scaffold00657-snap-gene-0.38, g6708, g1835, g37789, g56792, snap_masked-scaffold29725-abinit-gene-0.1, g18910, g49768, g17140, maker-scaffold08836-augustus-gene-0.10, g57729, augustus_masked-scaffold30805-abinit-gene-0.0, g43883
